L-histidine degradation into L-glutamate in Brachybacterium nesterenkovii

Class: Amino-acid degradation. Proteins placed by automatic annotation (unreviewed entries).

Sub-pathway: N-formimidoyl-L-glutamate from L-histidine
Step 1 of 3: histidine ammonia-lyase (EC 4.3.1.3). Genes: FM110_04145 (A0A1X6WW39)
  L-histidine = trans-urocanate + NH4(+) [RHEA:21232]
Step 2 of 3: urocanate hydratase (EC 4.2.1.49). Genes: hutU (FM110_04125, A0A1X6WY26)
  4-imidazolone-5-propanoate = trans-urocanate + H2O [RHEA:13101]
Step 3 of 3: imidazolonepropionase (EC 3.5.2.7). Genes: hutI (FM110_04130, A0A1X6WW51)
  4-imidazolone-5-propanoate + H2O = N-formimidoyl-L-glutamate [RHEA:23660]

Sub-pathway: L-glutamate from N-formimidoyl-L-glutamate (hydrolase route)
Step 1 of 1: formimidoylglutamase (EC 3.5.3.8). Genes: hutG (FM110_04100, A0A1X6WW29)
  N-formimidoyl-L-glutamate + H2O = formamide + L-glutamate [RHEA:22492]
